# Pantothenate and CoA biosynthesis - Gimesia maris
KEGG pathway gmr00770
Organism: Gimesia maris (Prokaryotes > Bacteria > Planctomycetota > Gimesia)
Genes are placed on KEGG's reference pathway by orthology. The organism may not use every step.
Class: Metabolism > Metabolism of cofactors and vitamins

## Coenzyme A biosynthesis, pantothenate => CoA (module M00120, complete in this genome)
Step 1: Pantothenate => D-4'-Phosphopantothenate. ATP + Pantothenate <=> ADP + D-4'-Phosphopantothenate (R03018, EC 2.7.1.33). Catalysed by type III pantothenate kinase: coaX (GmarT_04350).
Step 2: D-4'-Phosphopantothenate => (R)-4'-Phosphopantothenoyl-L-cysteine. CTP + D-4'-Phosphopantothenate + L-Cysteine <=> CMP + Diphosphate + (R)-4'-Phosphopantothenoyl-L-cysteine (R04231, EC 6.3.2.5). Catalysed by phosphopantothenoylcysteine decarboxylase / phosphopantothenate---cysteine ligase: coaBC_1 (GmarT_20860).
Step 3: (R)-4'-Phosphopantothenoyl-L-cysteine => Pantetheine 4'-phosphate. (R)-4'-Phosphopantothenoyl-L-cysteine <=> Pantetheine 4'-phosphate + CO2 (R03269, EC 4.1.1.36). Catalysed by phosphopantothenoylcysteine decarboxylase / phosphopantothenate---cysteine ligase: coaBC_1.
Step 4: Pantetheine 4'-phosphate <=> Dephospho-CoA. ATP + Pantetheine 4'-phosphate <=> Diphosphate + Dephospho-CoA (R03035, EC 2.7.7.3). Catalysed by pantetheine-phosphate adenylyltransferase: coaD (GmarT_07680).
Step 5: Dephospho-CoA => CoA. ATP + Dephospho-CoA <=> ADP + CoA (R00130, EC 2.7.1.24). Catalysed by dephospho-CoA kinase: coaE (GmarT_39700).

## Pantothenate biosynthesis, valine/L-aspartate => pantothenate (module M00119, partly present)
Step 1: L-Valine <=> 3-Methyl-2-oxobutanoic acid. L-Valine + 2-Oxoglutarate <=> 3-Methyl-2-oxobutanoic acid + L-Glutamate (R01214, EC 2.6.1.42). Catalysed by branched-chain amino acid aminotransferase: ilvE_1 (GmarT_02640), dat (GmarT_30120), ilvE_2 (GmarT_40610).
Step 2: 3-Methyl-2-oxobutanoic acid => 2-Dehydropantoate. 5,10-Methylenetetrahydrofolate + 3-Methyl-2-oxobutanoic acid + H2O <=> Tetrahydrofolate + 2-Dehydropantoate (R01226, EC 2.1.2.11). Catalysed by 3-methyl-2-oxobutanoate hydroxymethyltransferase: panB (GmarT_24130).
Step 3: 2-Dehydropantoate <=> (R)-Pantoate. Reaction R02472. No gene is listed for this step.
Step 4: New starting compound: L-Aspartate => beta-Alanine. L-Aspartate <=> beta-Alanine + CO2 (R00489, EC 4.1.1.11). Catalysed by aspartate 1-decarboxylase: panD (GmarT_21040).
Step 5: (R)-Pantoate + beta-Alanine => Pantothenate. ATP + (R)-Pantoate + beta-Alanine <=> AMP + Diphosphate + Pantothenate (R02473, EC 6.3.2.1). Catalysed by pantoate--beta-alanine ligase: panC (GmarT_10840).

## Further reactions
* 3-Aminopropanal => beta-Alanine. 3-Aminopropanal + NAD+ + H2O <=> beta-Alanine + NADH + H+ (R00904, EC 1.2.1.3). Catalysed by aldehyde dehydrogenase (NAD+): betB (GmarT_31470), feaB (GmarT_39270).
* Pantetheine 4'-phosphate <=> Dephospho-CoA. Dephospho-CoA + H2O <=> Pantetheine 4'-phosphate + AMP (R03036, EC 3.6.1.9). Catalysed by nucleoside triphosphate diphosphatase: mazG (GmarT_53590).
* CoA + Apo-[acyl-carrier protein] => Acyl-carrier protein + Adenosine 3',5'-bisphosphate. CoA + Apo-[acyl-carrier protein] <=> Adenosine 3',5'-bisphosphate + Acyl-carrier protein (R01625, EC 2.7.8.7). Catalysed by holo-[acyl-carrier protein] synthase: acpS (GmarT_51300).
* Pyruvate => (S)-2-Acetolactate. (S)-2-Acetolactate + CO2 <=> 2 Pyruvate (R00226, EC 2.2.1.6). Catalysed by acetolactate synthase I/II/III large subunit: ilvG (GmarT_57000); acetolactate synthase I/III small subunit: ilvH (GmarT_30660).
* (S)-2-Acetolactate => (R)-2,3-Dihydroxy-3-methylbutanoate. (R)-2,3-Dihydroxy-3-methylbutanoate + NADP+ <=> (S)-2-Acetolactate + NADPH + H+ (R04439, EC 1.1.1.86). Catalysed by ketol-acid reductoisomerase: ilvC (GmarT_30670).
* (R)-2,3-Dihydroxy-3-methylbutanoate => 3-Methyl-2-oxobutanoic acid. (R)-2,3-Dihydroxy-3-methylbutanoate <=> 3-Methyl-2-oxobutanoic acid + H2O (R04441, EC 4.2.1.9). Catalysed by dihydroxy-acid dehydratase: ilvD_1 (GmarT_36040), ilvD_2 (GmarT_55340).
* Pantetheine => Pantetheine 4'-phosphate. ATP + Pantetheine <=> ADP + Pantetheine 4'-phosphate (R02971, EC 2.7.1.33). Catalysed by type III pantothenate kinase: coaX.
* N-((R)-Pantothenoyl)-L-cysteine => (R)-4'-Phosphopantothenoyl-L-cysteine. ATP + N-((R)-Pantothenoyl)-L-cysteine <=> ADP + (R)-4'-Phosphopantothenoyl-L-cysteine (R04391, EC 2.7.1.33). Catalysed by type III pantothenate kinase: coaX.

## Modules complete in this genome
* Valine/isoleucine biosynthesis, pyruvate => valine / 2-oxobutanoate => isoleucine (M00019)
* Coenzyme A biosynthesis, pantothenate => CoA (M00120)
